Pathway: Phenylalanine, tyrosine and tryptophan biosynthesis - Nipponia nippon (crested ibis)
KEGG pathway nni00400
Organism: Nipponia nippon (crested ibis) (Eukaryotes > Animals > Birds > other Neoaves)
Genes are placed on KEGG's reference pathway by orthology. The organism may not use every step.
Class: Metabolism > Amino acid metabolism

## Reactions
* Phenylpyruvate <=> L-Phenylalanine. L-Phenylalanine + 2-Oxoglutarate <=> Phenylpyruvate + L-Glutamate (R00694, EC 2.6.1.1, 2.6.1.5). Catalysed by tyrosine aminotransferase: TAT (104023550); aspartate aminotransferase, cytoplasmic: GOT1 (104013747); aspartate aminotransferase, mitochondrial: GOT2 (104017446).
* 3-(4-Hydroxyphenyl)pyruvate <=> L-Tyrosine. L-Tyrosine + 2-Oxoglutarate <=> 3-(4-Hydroxyphenyl)pyruvate + L-Glutamate (R00734, EC 2.6.1.1, 2.6.1.5). Catalysed by tyrosine aminotransferase: TAT; aspartate aminotransferase, cytoplasmic: GOT1; aspartate aminotransferase, mitochondrial: GOT2.
* L-Phenylalanine => Phenylpyruvate. L-Phenylalanine + H2O + Oxygen <=> Phenylpyruvate + Ammonia + Hydrogen peroxide (R00689, EC 1.4.3.2). Catalysed by L-amino-acid oxidase: IL4I1 (104011855).
* L-Phenylalanine => L-Tyrosine. Tetrahydrobiopterin + L-Phenylalanine + Oxygen <=> Dihydrobiopterin + L-Tyrosine + H2O (R01795, EC 1.14.16.1). Catalysed by phenylalanine-4-hydroxylase: PAH (104013357).
* L-Tyrosine => 3-(4-Hydroxyphenyl)pyruvate. L-Tyrosine + H2O + Oxygen <=> 3-(4-Hydroxyphenyl)pyruvate + Ammonia + Hydrogen peroxide (R00729, EC 1.4.3.2). Catalysed by L-amino-acid oxidase: IL4I1.
